UDP-N-acetyl-alpha-D-glucosamine biosynthesis in Dufourea novaeangliae

Class: Nucleotide-sugar biosynthesis. Proteins placed by automatic annotation (unreviewed entries).

Sub-pathway: N-acetyl-alpha-D-glucosamine 1-phosphate from alpha-D-glucosamine 6-phosphate (route I)
Step 1 of 2: glucosamine-phosphate N-acetyltransferase (EC 2.3.1.4). Genes: WN55_10090 (A0A154P2S9)
  D-glucosamine 6-phosphate + acetyl-CoA = N-acetyl-D-glucosamine 6-phosphate + CoA + H(+) [RHEA:10292]
Step 2 of 2: phosphoacetylglucosamine mutase (EC 5.4.2.3). Genes: WN55_05672 (A0A154PPH5)
  N-acetyl-alpha-D-glucosamine 1-phosphate = N-acetyl-D-glucosamine 6-phosphate [RHEA:23804]

Sub-pathway: alpha-D-glucosamine 6-phosphate from D-fructose 6-phosphate
Step 1 of 1: glutamine--fructose-6-phosphate transaminase (isomerizing) (EC 2.6.1.16). Genes: WN55_11440 (A0A154PAY9)
  D-fructose 6-phosphate + L-glutamine = D-glucosamine 6-phosphate + L-glutamate [RHEA:13237]
